DNA damage response > nonhomologous end-joining (NHEJ) repair
Salvia bowleyana, MapMan bin assignment (PLAZA 5.0)

Identifier: 14.4
Parent bin: DNA damage response
Child terms with annotated genes: DNA damage response > nonhomologous end-joining (NHEJ) repair > KU-helicase-associated DNA exonuclease (WEX) (1); DNA damage response > nonhomologous end-joining (NHEJ) repair > protein ADP-ribosyltransferase (PARP3) (1); DNA damage response > nonhomologous end-joining (NHEJ) repair > DNA ligase (LIG6) (1)

DNA damage response > nonhomologous end-joining (NHEJ) repair > KU-helicase-associated DNA exonuclease (WEX) (1):
SalBow8G0102

DNA damage response > nonhomologous end-joining (NHEJ) repair > protein ADP-ribosyltransferase (PARP3) (1):
- SalBow6G6699

DNA damage response > nonhomologous end-joining (NHEJ) repair > DNA ligase (LIG6) (1):
- SalBow3G4015
